Regulon: SapurV1A.0110s0020 targets
Species: Salix purpurea
Database: PlantRegMap
Method: promoter motif matches that lie in conserved elements or pass the FunTFBS conservation filter

Targets with a functional binding site (FunTFBS) (7):
SapurV1A.0002s0050, SapurV1A.0021s0600, SapurV1A.0407s0020, SapurV1A.0579s0150, SapurV1A.0768s0040, SapurV1A.0948s0120, SapurV1A.1838s0020

Targets with a motif in a conserved element (6):
SapurV1A.0066s0020, SapurV1A.0155s0010, SapurV1A.0375s0200, SapurV1A.0674s0080, SapurV1A.0720s0110, SapurV1A.1059s0050
